xylan biosynthesis

Organism: Miscanthus sinensis
Source: MsinensisCyc enzyme list, placed on PMN pathways by enzyme name (computationally predicted pathway/genome database)

Reaction steps:
1. UDP-α-D-xylose + a (1→4)-β-D-xylan => UDP + a (1→4)-β-D-xylan (EC 2.4.2.24; RXN-9104)
   enzyme: alpha-xylosyltransferase, encoded by Misin16G224600, Misin11G238000, Misin18G239800, Misin12G003300, Misin11G005200, Misin02G389600, Misin07G328700, Misin02G382600, Misin05G068300, Misin06G074600, Misin06G110000, Misin15G131500, Misin05G127900, Misin05G218400, Misin12G251300, Misin19G010500, Misin01G328900, Misin04G317600, Misin04G317900, Misin04G317200, Misin19G142500, Misin04G317300, Misin04G409000, Misin01G263100, Misin04G408500, Misin04G317800, Misin04G317700, Misin19G252000, Misin19G216200, Misin01G219400, Misin04G317100, Misin03G292100, Misin04G318100, Misin03G292400, Misin04G317000, Misin13G033300, Misin03G292600, Misin13G083700, Misin03G291800, Misin03G292000, Misin03G292500, Misin14G120100, Misin03G291900, Misin17G028300, Misin03G291300, Misin03G291600, Misin03G292200, Misin17G237900, Misin16G037300, Misin06G217500, Misin07G163000, Misin18G022600
2. UDP-α-D-glucuronate + a (1→4)-β-D-xylan => a glucuronoxylan + UDP (EC 2.4.1; RXN-9094)
   no enzyme is linked to this step in the database
3. UDP-β-L-arabinopyranose + a (1→4)-β-D-xylan => an arabinoxylan + UDP (EC 2.4.2; RXN-9093)
   no enzyme is linked to this step in the database
   follows step 1

Genes (52): Misin16G224600, Misin11G238000, Misin18G239800, Misin12G003300, Misin11G005200, Misin02G389600, Misin07G328700, Misin02G382600, Misin05G068300, Misin06G074600, Misin06G110000, Misin15G131500, Misin05G127900, Misin05G218400, Misin12G251300, Misin19G010500, Misin01G328900, Misin04G317600, Misin04G317900, Misin04G317200, Misin19G142500, Misin04G317300, Misin04G409000, Misin01G263100, Misin04G408500, Misin04G317800, Misin04G317700, Misin19G252000, Misin19G216200, Misin01G219400, Misin04G317100, Misin03G292100, Misin04G318100, Misin03G292400, Misin04G317000, Misin13G033300, Misin03G292600, Misin13G083700, Misin03G291800, Misin03G292000, Misin03G292500, Misin14G120100, Misin03G291900, Misin17G028300, Misin03G291300, Misin03G291600, Misin03G292200, Misin17G237900, Misin16G037300, Misin06G217500, Misin07G163000, Misin18G022600

Identifier: PWY-5800
Pathway class: Secondary Cell Wall
Linked pathways: UDP-α-D-xylose -> UDP-α-D-xylose biosynthesis
Evidence in the reference record: experimental
References: PMID 17944810

Summary (from the reference record of this pathway):
Xylans are a major group of hemicellulose present in the plant cell wall especially in the secondary cell wall and considered to be the second most abundant biopolymer in the plant kingdom. They consist of an β-(1- 4) linked D-xylosyl back bone partially substituted on C2 or C3 position with α- linked L-arabinose or acetyl esters or 4-O-methyl D-glucuronate or D-glucuronate. The ratio and type of substitution vary from plant to plant and even between cell types with in the same plant. While the primary cell walls of dicot plants have α-D-glucuronate (GlcA) and/or 4-O-methyl-α-D-glucuronate (4-O-Me-GlcA) residues as at O-2 of one out of every 6 to 12 xylosyl residue, the xylans in primary walls of grasses have abundant α-L-arabinofuranosyl side chains attached through (1-3) and (1-2) linkages and have only a small amount of glucuronosyl side chains[PMID 11469588].
